# External stimuli response > salinity > SOS (Salt Overly Sensitive) signalling pathway > sodium:proton antiporter (SOS1)

Organism: Spirodela polyrhiza
Source: MapMan bin assignment (PLAZA 5.0)

Genes assigned to this bin (1):
- Spipo20G0012600

Identifier: 26.6.1.2
Parent bin: External stimuli response > salinity > SOS (Salt Overly Sensitive) signalling pathway
